Gut microbiome atlas model msp_0727: Propanoate metabolism
Organism: unclassified Clostridiales 4 (metagenomic species pangenome msp_0727)
8 reactions.
The model file names no subsystems; reactions are grouped by the subsystem or pathway that their identifiers have in BiGG, VMH, KEGG or MetaCyc, so a group may be only a fragment of its pathway.

1. 2-Hydroxybutyrate:NAD+ oxidoreductase, EC 1.1.1.27
   NADH + H+ + 2-Oxobutyrate -> NAD + 2-Hydroxybutyrate  (cytosol)

2. Glycerone-phosphate phospho-lyase, EC 4.2.3.3
   Glycerone-phosphate -> Phosphate + H+ + 2-Oxopropanal  (cytosol)

3. aldose reductase (methylglyoxal), EC 1.1.1.-
   NADPH + H+ + 2-Oxopropanal -> NADP + Acetol  (cytosol)

4. Propane-1,2-diol:NAD+ oxidoreductase, EC 1.1.1.77
   NADH + H+ + L-Lactaldehyde -> NAD + 1,2-Propanediol  (cytosol)

5. Lactoyl-CoA hydro-lyase, EC 4.2.1.54
   Lactoyl-CoA <-> H2O + Acrylyl-CoA  (cytosol)

6. Acetyl-CoA:formate C-acetyltransferase, EC 2.3.1.54
   CoA + 2-Oxobutyrate -> Formate + Propionyl-CoA  (cytosol)

7. acetyl-CoA:phosphate acetyltransferase, EC 2.3.1.8
   Phosphate + H+ + Propionyl-CoA <-> CoA + Propionyl phosphate  (cytosol)

8. ATP:acetate phosphotransferase, EC 2.7.2.1, 2.7.2.15
   ADP + Propionyl phosphate -> ATP + H+ + Propionate  (cytosol)